Pathway: Styrene degradation - Pseudomonas azotoformans
KEGG pathway pazo00643
Organism: Pseudomonas azotoformans (Prokaryotes > Bacteria > other Gammaproteobacteria > Pseudomonas)
Projected from a reference pathway through KEGG orthologs, so not all of it need apply to this organism.
Class: Metabolism > Xenobiotics biodegradation and metabolism

Reactions
- Homogentisate => 4-Maleylacetoacetate. Homogentisate + Oxygen <=> 4-Maleylacetoacetate (R02519, EC 1.13.11.5). Catalysed by homogentisate 1,2-dioxygenase: AYR47_12415.
- 4-Maleylacetoacetate <=> 4-Fumarylacetoacetate (R03181, EC 5.2.1.2). Catalysed by maleylacetoacetate isomerase: AYR47_12425.
- 4-Fumarylacetoacetate => Fumarate + Acetoacetate. Acetoacetate + Fumarate <=> 4-Fumarylacetoacetate + H2O (R01364, EC 3.7.1.2). Catalysed by fumarylacetoacetase: AYR47_12420.
- Acrylic acid => Propenoyl-CoA. Acetyl-CoA + Acrylic acid <=> Acetate + Propenoyl-CoA (R05509, EC 2.8.3.12). Catalysed by glutaconate CoA-transferase, subunit A: AYR47_14060; glutaconate CoA-transferase, subunit B: AYR47_14065.
- Acrylamide => Acrylic acid. Acrylic acid + Ammonia <=> Acrylamide + H2O (R05551, EC 3.5.1.4). Catalysed by amidase: AYR47_23735.
- Phenylacetaldehyde => Phenylacetic acid. Phenylacetaldehyde + NAD+ + H2O <=> Phenylacetic acid + NADH + H+ (R02536, EC 1.2.1.39). Catalysed by phenylacetaldehyde dehydrogenase: AYR47_26875.
- 2-Phenylacetamide => Phenylacetic acid. 2-Phenylacetamide + H2O <=> Phenylacetic acid + Ammonia (R02540, EC 3.5.1.4). Catalysed by amidase: AYR47_23735.
- Phenylacetonitrile => Phenylacetic acid. Phenylacetonitrile + 2 H2O <=> Phenylacetic acid + Ammonia (R07855, EC 3.5.5.1). Catalysed by nitrilase: AYR47_20845.
